A KEGG organism pathway
Organism: Delphinus delphis (saddleback dolphin) (Eukaryotes > Animals > Mammals > Artiodactyla)
The steps and any description are KEGG's general ones. This genome's genes are matched to them by orthology.

## Reactions
- beta-Carotene => Retinal. beta-Carotene + Oxygen <=> 2 Retinal (R00032, EC 1.13.11.63). Catalysed by beta-carotene 15,15'-dioxygenase: BCO1 (132416307).
- Retinal => Retinoate. Retinal + NAD+ + H2O <=> Retinoate + NADH + H+ (R02123, EC 1.2.1.36). Catalysed by retinal dehydrogenase: ALDH1A3 (132419762), ALDH1A2 (132419854), ALDH1A1 (132427299).
- Retinoate => all-trans-Retinoyl-beta-glucuronide. Retinoate + UDP-glucuronate <=> all-trans-Retinoyl-beta-glucuronide + UDP (R02902, EC 2.4.1.17). Catalysed by glucuronosyltransferase: 132425935, 132428285, 132428286, 138414088.
- Retinoate => all-trans-18-Hydroxyretinoic acid. Retinoate + [Reduced NADPH---hemoprotein reductase] + Oxygen <=> all-trans-18-Hydroxyretinoic acid + [Oxidized NADPH---hemoprotein reductase] + H2O (R08390, EC 1.14.14.1, 1.14.14.-). Catalysed by cytochrome P450 family 1 subfamily A1: 132420832; cytochrome P450 family 2 subfamily C: 132439707; cytochrome P450 family 3 subfamily A: 132438313; long-chain fatty acid omega-monooxygenase: 132431875, 132431929; cytochrome P450 family 26 subfamily A: CYP26A1 (132439354); cytochrome P450 family 26 subfamily B: CYP26B1 (132435390); cytochrome P450 family 26 subfamily C: CYP26C1 (132439355).
- Retinoate => all-trans-5,6-Epoxyretinoic acid. Retinoate + NADPH + H+ + Oxygen <=> all-trans-5,6-Epoxyretinoic acid + NADP+ + H2O (R08391, EC 1.14.14.1). Catalysed by cytochrome P450 family 2 subfamily S1: 132417129; cytochrome P450 family 3 subfamily A: 132438313.
- Retinoate => all-trans-4-Hydroxyretinoic acid. Retinoate + [Reduced NADPH---hemoprotein reductase] + Oxygen <=> all-trans-4-Hydroxyretinoic acid + [Oxidized NADPH---hemoprotein reductase] + H2O (R08392, EC 1.14.14.1, 1.14.14.-). Catalysed by cytochrome P450 family 1 subfamily A1: 132420832; cytochrome P450 family 1 subfamily A2: CYP1A2 (132420831); cytochrome P450 family 2 subfamily C: 132439707; cytochrome P450 family 2 subfamily S1: 132417129; cytochrome P450 family 2 subfamily W1: CYP2W1 (132437707); cytochrome P450 family 3 subfamily A: 132438313; cytochrome P450 family 26 subfamily A: CYP26A1; cytochrome P450 family 26 subfamily B: CYP26B1; cytochrome P450 family 26 subfamily C: CYP26C1.
- Retinal => Retinoate. Retinal + Oxygen + H2O <=> Retinoate + Hydrogen peroxide (R02125, EC 1.2.3.1). Catalysed by aldehyde oxidase: AOX1 (132428450).
- 11-cis-Retinal <=> 11-cis-Retinol. 11-cis-Retinol + NAD+ <=> 11-cis-Retinal + NADH + H+ (R03048, EC 1.1.1.315, 1.1.1.-). Catalysed by 11-cis-retinol dehydrogenase / 3alpha-hydroxysteroid dehydrogenase: RDH5 (132433750); retinol dehydrogenase 10: RDH10 (132413064).
- 11-cis-Retinol => 11-cis-Retinyl palmitate. Palmitoyl-CoA + 11-cis-Retinol <=> CoA + 11-cis-Retinyl palmitate (R08381, EC 2.3.1.76). Catalysed by diacylglycerol O-acyltransferase 1: DGAT1 (132413342).
- 11-cis-Retinol => 11-cis-Retinyl palmitate. Palmitoylphosphatidylcholine + 11-cis-Retinol <=> 11-cis-Retinyl palmitate + 2-Acyl-sn-glycero-3-phosphocholine (R08389, EC 2.3.1.135). Catalysed by phosphatidylcholine-retinol O-acyltransferase: LRAT (132425832).
- 11-cis-Retinal <=> 11-cis-Retinol. 11-cis-Retinol + NADP+ <=> 11-cis-Retinal + NADPH + H+ (R08380, EC 1.1.1.-). Catalysed by retinol dehydrogenase 10: RDH10; retinol dehydrogenase 11: RDH11 (132420180).
- 9-cis-Retinol <=> 9-cis-Retinal. 9-cis-Retinol + NAD+ <=> 9-cis-Retinal + NADH + H+ (R08382, EC 1.1.1.315). Catalysed by 11-cis-retinol dehydrogenase / 3alpha-hydroxysteroid dehydrogenase: RDH5.
- 9-cis-Retinal => 9-cis-Retinoic acid. 9-cis-Retinal + Oxygen + H2O <=> 9-cis-Retinoic acid + Hydrogen peroxide (R08384, EC 1.2.3.1). Catalysed by aldehyde oxidase: AOX1.
- 9-cis-Retinal => 9-cis-Retinoic acid. 9-cis-Retinal + NAD+ + H2O <=> 9-cis-Retinoic acid + NADH + H+ (R08385, EC 1.2.1.36). Catalysed by retinal dehydrogenase: ALDH1A3, ALDH1A2, ALDH1A1.
- 9-cis-Retinol <=> 9-cis-Retinal. 9-cis-Retinol + NADP+ <=> 9-cis-Retinal + NADPH + H+ (R08383, EC 1.1.1.-). Catalysed by dehydrogenase/reductase SDR family member 4: 132420404; retinol dehydrogenase 11: RDH11; retinol dehydrogenase 12: RDH12 (132419509).
- Retinol <=> Retinal. Retinol + NAD+ <=> Retinal + NADH + H+ (R02124, EC 1.1.1.1, 1.1.1.105). Catalysed by S-(hydroxymethyl)glutathione dehydrogenase / alcohol dehydrogenase: 132425754; retinol dehydrogenase 16: 132434588; 17beta-estradiol 17-dehydrogenase / all-trans-retinol dehydrogenase (NAD+) / 3alpha(17beta)-hydroxysteroid dehydrogenase (NAD+): 132433798; alcohol dehydrogenase 1/7: 132425753; alcohol dehydrogenase 4: 132425677; all-trans-retinol dehydrogenase (NAD+): SDR16C5 (132440445); dehydrogenase/reductase SDR family member 7C: DHRS7C (132414213).
- Retinol => Retinyl ester. Acyl-CoA + Retinol <=> CoA + Retinyl ester (R02366, EC 2.3.1.76). Catalysed by diacylglycerol O-acyltransferase 1: DGAT1; diacylglycerol O-acyltransferase 2-like protein 4: AWAT2 (132418180).
- Retinyl ester => Retinol. Retinyl palmitate + H2O <=> Retinol + Hexadecanoic acid (R02368, EC 3.1.1.-). Catalysed by patatin-like phospholipase domain-containing protein 4: PNPLA4 (132417894).
- Retinol <=> Retinyl palmitate. Palmitoyl-CoA + Retinol <=> CoA + Retinyl palmitate (R02367, EC 2.3.1.76). Catalysed by diacylglycerol O-acyltransferase 1: DGAT1; diacylglycerol O-acyltransferase 2-like protein 4: AWAT2.
- Retinol => all-trans-13,14-Dihydroretinol. all-trans-13,14-Dihydroretinol + Acceptor <=> Retinol + Reduced acceptor (R07163, EC 1.3.99.23). Catalysed by all-trans-retinol 13,14-reductase: RETSAT (132435279).
- Retinol <=> Retinal. Retinol + NADP+ <=> Retinal + NADPH + H+ (R08379, EC 1.1.1.300, 1.1.1.-). Catalysed by short-chain dehydrogenase/reductase 3: DHRS3 (132427333); dehydrogenase/reductase SDR family member 4: 132420404; retinol dehydrogenase 8: RDH8 (132421783); retinol dehydrogenase 10: RDH10; retinol dehydrogenase 11: RDH11; retinol dehydrogenase 12: RDH12; retinol dehydrogenase 13: RDH13 (132416847).
- Retinol => Retinyl ester. Phosphatidylcholine + Retinol <=> 2-Acyl-sn-glycero-3-phosphocholine + Retinyl ester (R08387, EC 2.3.1.135). Catalysed by phosphatidylcholine-retinol O-acyltransferase: LRAT.
- Retinyl ester => 11-cis-Retinol. Retinyl ester + H2O <=> 11-cis-Retinol + Fatty acid (R08388, EC 3.1.1.64). Catalysed by retinoid isomerohydrolase / lutein isomerase: RPE65 (132420940).
- Retinol => all-trans-3,4-Didehydroretinol. Retinol + 2 Reduced adrenal ferredoxin + 2 H+ + Oxygen <=> all-trans-3,4-Didehydroretinol + 2 Oxidized adrenal ferredoxin + 2 H2O (R11952, EC 1.14.19.53). Catalysed by all-trans-retinol 3,4-desaturase: CYP27C1 (132428214).

Name of this pathway: Retinol metabolism - Delphinus delphis (saddleback dolphin)
KEGG pathway ddp00830
Class: Metabolism > Metabolism of cofactors and vitamins
